# Carbohydrate metabolism > nucleotide sugar biosynthesis > GDP-D-mannose biosynthesis > GDP-D-mannose pyrophosphorylase activator (KONJAC)

Organism: Arabidopsis thaliana
Source: MapMan bin assignment (PLAZA 5.0)

Genes assigned to this bin (2):
- AT1G74910 (ADP-glucose pyrophosphorylase family protein)
- AT2G04650 (ADP-glucose pyrophosphorylase family protein)

Identifier: 3.13.1.2
Parent bin: Carbohydrate metabolism > nucleotide sugar biosynthesis > GDP-D-mannose biosynthesis
